Complex: Predicted complex CAPSL-DLGAP5
Organism: Homo sapiens
Complex Portal accession: CPX-19762

Components:
1. DLGAP5 (DLG-associated protein 5, UniProt Q15398)
2. CAPSL (Calcyphosin-like protein, UniProt Q8WWF8)

hu.MAP: huMAP3_14619.1
Evidence: machine learning method evidence used in automatic assertion (ECO:0008004)